Pyridoxal 5'-phosphate biosynthesis in Sporolactobacillus nakayamae

Class: Cofactor biosynthesis. Proteins placed by automatic annotation (unreviewed entries).

Member: pyridoxal 5'-phosphate synthase (glutamine hydrolyzing) (EC 4.3.3.6). Genes: pdxS (SAMN02982927_01148, A0A1I2QE65)
  aldehydo-D-ribose 5-phosphate + D-glyceraldehyde 3-phosphate + L-glutamine = pyridoxal 5'-phosphate + L-glutamate + phosphate + 3 H2O + H(+) [RHEA:31507]
Member: pyridoxal 5'-phosphate synthase (glutamine hydrolyzing) (EC 4.3.3.6); glutaminase (EC 3.5.1.2). Genes: pdxT (SAMN02982927_01147, A0A1I2QI65)
  aldehydo-D-ribose 5-phosphate + D-glyceraldehyde 3-phosphate + L-glutamine = pyridoxal 5'-phosphate + L-glutamate + phosphate + 3 H2O + H(+) [RHEA:31507]
  L-glutamine + H2O = L-glutamate + NH4(+) [RHEA:15889]
